starch degradation II

Organism: Fragaria vesca subsp. Vesca
Source: Fvesca_vescaCyc enzyme list, placed on PMN pathways by enzyme name (computationally predicted pathway/genome database)

Reaction steps:
1. starch + n ATP + n H2O => a 6-phosphogluco-amylopectin + n AMP + n phosphate (EC 2.7.9.4; RXN-12203)
   no enzyme is linked to this step in the database
2. a 6-phosphogluco-amylopectin + n ATP + n H2O => a 6-phosphogluco-3-phosphogluco-amylopectin + n AMP + n phosphate (EC 2.7.9.5; RXN-12204)
   enzyme: 6-phosphoglucan starch, water dikinase, encoded by FvH4_3g38430, FvH4_4g12510
3. a 6-phosphogluco-3-phosphogluco-amylopectin + n H2O => an exposed unphosphorylated, unbranched malto-oligosaccharide tail on amylopectin + n phosphate (EC 3.1.3; RXN-12277)
   enzyme: 6-phosophogluco-3-phosphogluco-starch phosphatase, encoded by FvH4_6g50790, FvH4_7g06850
4. a 6-phosphogluco-amylopectin + n H2O => an exposed unphosphorylated, unbranched malto-oligosaccharide tail on amylopectin + n phosphate (EC 3.1.3; RXN-12276)
   enzyme: 6-phosophogluco-starch phosphatase, encoded by FvH4_6g50790, FvH4_7g06850
   follows step 1
5. an exposed unphosphorylated, unbranched malto-oligosaccharide tail on amylopectin + n H2O => maltose + an exposed unphosphorylated, (α-1,6)-branched malto-oligosaccharide tail on amylopectin (EC 3.2.1.2; RXN-12279)
   no enzyme is linked to this step in the database
   follows step 3
6. an exposed unphosphorylated, (α-1,6)-branched malto-oligosaccharide tail on amylopectin + n H2O => amylopectin + n linear malto-oligosaccharide (EC 3.2.1.68; RXN-12280)
   no enzyme is linked to this step in the database
   follows step 7
7. a linear malto-oligosaccharide + H2O => a linear malto-oligosaccharide + maltose (EC 3.2.1.2; RXN-12384)
   no enzyme is linked to this step in the database
8. a glucan + maltotriose <=> a glucan + D-glucopyranose (EC 2.4.1.25; RXN-12391)
   no enzyme is linked to this step in the database
9. an exposed unphosphorylated, unbranched malto-oligosaccharide tail on amylopectin + n H2O => amylopectin + maltose (EC 3.2.1.2; RXN-12278)
   no enzyme is linked to this step in the database
   follows step 3, 4

Genes (4): FvH4_3g38430, FvH4_4g12510, FvH4_6g50790, FvH4_7g06850

Identifier: PWY-6724
Synonyms: starch mobilization in chloroplast stroma; transitory starch degradation in chloroplast stroma; starch degradation in chloroplast stroma
Pathway class: Starch Degradation
Linked pathways: starch -> starch biosynthesis; D-GLUCOSE -> to cytosol -> sucrose biosynthesis I (from photosynthesis)
Evidence in the reference record: computational, experimental
References: PMID 12508068, 10907795, 15286293, 20443193, 11468361, 9750347, 9761796, 11359613, 12508060, 10652124, 20192737, 17631522, 20018599, 19141707

Summary (from the reference record of this pathway):
General Background Plants accumulate and mobilize starch in both photosynthetic tissue (leaves) and non-photosynthetic storage tissues (such as tuber and seed endosperm). In leaves, starch is synthesized during the light period and is degraded during the dark period. In storage tissues, starch is degraded during tuber sprouting and seed germinating. Except for seed endosperm where starch degradation occurs in an acellular tissue, starch degradation generally occurs in the plastids (chloroplast of leaves and amyloplast of tubers) where starch accumulates. Isoforms of the starch degradation enzymes are also found and in many cases abundant in extra-plastidic subcellular locations in leaves and tubers. Their physiological functions are not well understood [PMID 20192737]. About This Pathway In leaves, starch biosynthesis leads to the formation of granules in the chloroplast stroma during the light period and the granules are degraded during the dark period. The starch granules have very complex structures. Starch is composed of two different polyglucan chains, amylopectins and α-amyloses. The amylopectin chains form double helices that are tightly packed in layers of crystalline lamellae. Starch degradation must proceed from the outside of these granules and requires the disruption of the tight association between amylopectin chains [PMID 20192737]. Recent work has helped to reveal multiple enzymes that are involved in making the exterior polyglucan chains on the starch polymers more accessible to hydrolytic degradation. Notably, in Arabidopsis two enzymes, glucan, water dikinase (GWD) [PMID 16914145, 17666166] and phosphoglucan, water dikinase (PWD) [PMID 15686522, 15618411] sequentially catalyze the addition of phosphate to the C6 and then the C3 residues of glucosyl residues in the amylopectin chains to move them from an insoluble to a soluble state [PMID 19325165, 20192737]. The SEX4 glucan phosphatase can help to make these soluble chains better substrates for the hydrolytic activity of β-amylases by removing the phosphates residues [PMID 20192737]. β-amylases such as BAM3 remove maltose units from the α-1,4-linked unbranched chains of the amylopectin. Maltose is then transported out of the chloroplast for inclusion in various cytosolic sugar metabolism pathways. As BAM3 and other chloroplastic β-amylases release maltose from the exposed chains, they eventually encounter branch points introduced by α-1,6-linked glucosyl residues. Glucoses linked in this manner are not substrates for β-amylases so these enzymes cannot act on the exposed chains again until a debranching enzyme, such as isoamylase 3 (ISA3) removes the α-1,6 linkages. Chloroplastic β-amylases can then continue to release maltose units for export. Malto-oligosaccharide chains containing fewer than four glucosyl residues can be acted on by DPE1 or other chloroplastic disproportionating enzymes to release glucose. This glucose is also be transported to the cytosol for use in sugar metabolism [PMID 20192737]. Though it is not depicted in this pathway, Chloroplastic β-amylases enzymes also likey act on any α-1,4-linked-malto-oligosaccharide chains that are free in the stroma that contain at least four glucose residues [PMID 20192737]. In some species, including Chlamydomonas reinhardtii [PMID 17018036]and Oryza sativa (rice) [PMID 18621947], the malto-oligosaccharides may also be broken down to α-D-glucose 1-phosphate by malto-oligosaccharide phosphorylase enzymes (see reaction). Although a chloroplastic enzyme with this activity can be found in Arabidopsis (PHS1), there is no evidence that it actually participates in starch degradation in that species [PMID 15173560]. In general, the potential in planta role of these enzymes in starch degradation remains a matter of on-going debate and investigation [PMID 20192737].
